Organism: Alpinimonas psychrophila. Proteins placed by automatic annotation (unreviewed entries).

Sub-pathway: L-kynurenine from L-tryptophan
Step 1 of 2: tryptophan 2,3-dioxygenase (EC 1.13.11.11). Genes: kynA (FB555_001820, A0A7W3JUY5)
  L-tryptophan + O2 = N-formyl-L-kynurenine [RHEA:24536]

Pathway: L-tryptophan degradation via kynurenine pathway (amino-acid degradation) in Alpinimonas psychrophila.
